Organism: Nocardioides zeae. Proteins placed by automatic annotation (unreviewed entries).

Sub-pathway: GMP from XMP (L-Gln route)
Step 1 of 1: GMP synthase (glutamine-hydrolyzing) (EC 6.3.5.2). Genes: guaA (G3T38_10085, A0A6P0HIX4)
  XMP + L-glutamine + ATP + H2O = GMP + L-glutamate + AMP + diphosphate + 2 H(+) [RHEA:11680]

Pathway: GMP biosynthesis (purine metabolism) in Nocardioides zeae.
